Organism: Cucumis sativus
Source: MapMan bin assignment (MapMan store resource 536)

Genes assigned to this bin (1):
- csav3_6g034020

MapMan bin: Carbohydrate metabolism > nucleotide sugar biosynthesis > UDP-D-glucuronic acid biosynthesis > myo-inositol oxidation pathway (MIOP) > multifunctional UDP-monosaccharide pyrophosphorylase
Identifier: 3.13.3.2.3
Parent bin: Carbohydrate metabolism > nucleotide sugar biosynthesis > UDP-D-glucuronic acid biosynthesis > myo-inositol oxidation pathway (MIOP)
